Organism: Arsenicicoccus cauae. Proteins placed by automatic annotation (unreviewed entries).

Member: coproporphyrinogen III oxidase (coproporphyrin-forming) (EC 1.3.3.15). Genes: hemG (GGG17_08140, A0A6I3IPT0)
  coproporphyrinogen III + 3 O2 = coproporphyrin III + 3 H2O2 [RHEA:43436]
Member: coproporphyrin ferrochelatase (EC 4.99.1.9). Genes: cpfC (GGG17_13270, A0A6I3IWS3)
  Fe-coproporphyrin III + 2 H(+) = coproporphyrin III + Fe(2+) [RHEA:49572]

Pathway: protoheme biosynthesis (porphyrin-containing compound metabolism) in Arsenicicoccus cauae.
